One subsystem of EMBL GEMs Paraglaciecola polaris LMG 21857, a genome-scale metabolic model of Paraglaciecola polaris LMG 21857: 34 reactions and 25 genes.
The model file names no subsystems; reactions are grouped by the subsystem or pathway that their identifiers have in BiGG, VMH, KEGG or MetaCyc, so a group may be only a fragment of its pathway.

1. Acetoacetate transport via proton symport
   Acetoacetate [extracellular space] + H+ [extracellular space] <=> Acetoacetate [cytosol] + H+ [cytosol]
   Genes: WP_007106242.1

2. Acetaldehyde reversible transport
   Acetaldehyde [extracellular space] <=> Acetaldehyde [cytosol]
   Genes: none (spontaneous)

3. L alanine reversible transport via proton symport
   L-Alanine [extracellular space] + H+ [extracellular space] <=> L-Alanine [cytosol] + H+ [cytosol]
   Genes: WP_007103234.1 or WP_040515344.1

4. Alanine-Sodium symporter
   L-Alanine [extracellular space] + Sodium [extracellular space] => L-Alanine [cytosol] + Sodium [cytosol]
   Genes: WP_007103234.1

5. L arganine reversible transport via proton symport
   L-Arginine [extracellular space] + H+ [extracellular space] => L-Arginine [cytosol] + H+ [cytosol]
   Genes: WP_051997704.1

6. Butyrate transport via proton symport, reversible
   Butyrate (n-C4:0) [extracellular space] + H+ [extracellular space] <=> Butyrate (n-C4:0) [cytosol] + H+ [cytosol]
   Genes: WP_007106242.1

7. Benzoate transport (diffusion)
   Benzoate [extracellular space] <=> Benzoate [cytosol]
   Genes: none (spontaneous)

8. Choline transport via proton symport
   Choline [extracellular space] + H+ [extracellular space] <=> Choline [cytosol] + H+ [cytosol]
   Genes: WP_007102766.1

9. CO2 transporter via diffusion
   CO2 [extracellular space] <=> CO2 [cytosol]
   Genes: none (spontaneous)

10. Deoxyadenosine transport in via proton symport
   Deoxyadenosine [extracellular space] + H+ [extracellular space] => Deoxyadenosine [cytosol] + H+ [cytosol]
   Genes: WP_040514938.1

11. Deoxycytidine transport in via proton symport
   Deoxycytidine [extracellular space] + H+ [extracellular space] => Deoxycytidine [cytosol] + H+ [cytosol]
   Genes: WP_040514938.1

12. Deoxyribose transport via ABC system
   ATP [cytosol] + H2O [cytosol] + Deoxyribose [extracellular space] => ADP [cytosol] + H+ [cytosol] + Phosphate [cytosol] + Deoxyribose [cytosol]

13. Deoxyuridine transport in via proton symport
   Deoxyuridine [extracellular space] + H+ [extracellular space] => Deoxyuridine [cytosol] + H+ [cytosol]
   Genes: WP_040514938.1

14. D-glucose transport in via proton symport
   D-Glucose [extracellular space] + H+ [extracellular space] => D-Glucose [cytosol] + H+ [cytosol]
   Genes: WP_007106877.1

15. Glycine reversible transport via proton symport
   Glycine [extracellular space] + H+ [extracellular space] <=> Glycine [cytosol] + H+ [cytosol]
   Genes: WP_007103234.1 or WP_040515344.1

16. Guanine reversible transport via proton symport
   Guanine [extracellular space] + H+ [extracellular space] => Guanine [cytosol] + H+ [cytosol]
   Genes: WP_007104433.1

17. H2O transport via diffusion
   H2O [extracellular space] <=> H2O [cytosol]
   Genes: none (spontaneous)

18. H2St
   Hydrogen sulfide [extracellular space] <=> Hydrogen sulfide [cytosol]
   Genes: none (spontaneous)

19. Hypoxanthine reversible transport via proton symport
   H+ [extracellular space] + Hypoxanthine [extracellular space] => H+ [cytosol] + Hypoxanthine [cytosol]
   Genes: WP_007104433.1

20. Potassium reversible transport  via proton symport
   H+ [extracellular space] + Potassium [extracellular space] => H+ [cytosol] + Potassium [cytosol]
   Genes: WP_007102944.1 or WP_007104462.1 or WP_007105106.1

21. Lactose transport via proton symport
   H+ [extracellular space] + Lactose [extracellular space] <=> H+ [cytosol] + Lactose [cytosol]

22. L methionine reversible transport via proton symport
   H+ [extracellular space] + L-Methionine [extracellular space] <=> H+ [cytosol] + L-Methionine [cytosol]
   Genes: WP_051997704.1

23. Sodium proton antiporter  HNA is 11
   Sodium [cytosol] + H+ [extracellular space] => H+ [cytosol] + Sodium [extracellular space]
   Genes: WP_007103752.1 or WP_007103920.1 or WP_007104141.1 or WP_007104548.1 or WP_007107123.1

24. Sodium proton antiporter (H:NA is 1.5)
   2 Sodium [cytosol] + 3 H+ [extracellular space] => 3 H+ [cytosol] + 2 Sodium [extracellular space]
   Genes: WP_007103385.1

25. Ammonia reversible transport
   Ammonium [extracellular space] <=> Ammonium [cytosol]
   Genes: WP_007103494.1 (can also be spontaneous)

26. NMN permease
   NMN [extracellular space] => NMN [cytosol]
   Genes: WP_007105666.1

27. NO transport (diffusion)
   Nitric oxide [extracellular space] <=> Nitric oxide [cytosol]

28. O2 transport  diffusion
   O2 [extracellular space] <=> O2 [cytosol]
   Genes: none (spontaneous)

29. Phosphate reversible transport via symport
   H+ [extracellular space] + Phosphate [extracellular space] <=> H+ [cytosol] + Phosphate [cytosol]
   Genes: WP_007103146.1 or WP_007106809.1

30. L proline reversible transport via proton symport
   H+ [extracellular space] + L-Proline [extracellular space] <=> H+ [cytosol] + L-Proline [cytosol]
   Genes: WP_007103102.1 or WP_007103222.1

31. Na+/Proline-L symporter
   Sodium [extracellular space] + L-Proline [extracellular space] => Sodium [cytosol] + L-Proline [cytosol]
   Genes: WP_007103222.1 or WP_007103466.1

32. Putrescine/ornithine antiporter
   Ornithine [cytosol] + Putrescine [extracellular space] <=> Putrescine [cytosol] + Ornithine [extracellular space]
   Genes: WP_051997704.1

33. Spermidine transport out via proton antiport
   Spermidine [cytosol] + H+ [extracellular space] => H+ [cytosol] + Spermidine [extracellular space]
   Genes: WP_007105437.1

34. Uridine transport in via proton symport
   H+ [extracellular space] + Uridine [extracellular space] => H+ [cytosol] + Uridine [cytosol]
   Genes: WP_040514938.1

Genes: WP_007106242.1, WP_007103234.1, WP_040515344.1, WP_051997704.1, WP_007102766.1, WP_040514938.1, WP_007106877.1, WP_007104433.1, WP_007102944.1, WP_007104462.1, WP_007105106.1, WP_007103752.1, WP_007103920.1, WP_007104141.1, WP_007104548.1, WP_007107123.1, WP_007103385.1, WP_007103494.1, WP_007105666.1, WP_007103146.1, WP_007106809.1, WP_007103102.1, WP_007103222.1, WP_007103466.1, WP_007105437.1

Subsystem: Transport, extracellular